Thiamine biosynthesis

Organism: Trifolium pratense
Source: Plant Reactome R-TPR-1119629; GO: thiamine biosynthetic process (GO:0009228)

Inferred computationally, by protein orthology, from the curated rice pathway; names of forms and residue numbers follow that pathway's proteins.

Parent pathway: Cofactor biosyntheses

Steps, following the curated links (steps without a link are placed after those that make their inputs):

Reaction 1: phosphomethylpyrimidine kinase
Equation: hydroxymethylpyrimidine phosphate + ATP → 4-amino-5-hydroxymethyl-2-methylpyrimidine-pyrophosphate + ADP
Takes place in: cytosol
Enzyme or catalyst: Tp57577_TGAC_v2_gene2082, phosphomethylpyrimidine kinase activity (EC 2.7.4.7)
Where:
  hydroxymethylpyrimidine phosphate = 4-amino-2-methyl-5-phosphooxymethylpyrimidine
  4-amino-5-hydroxymethyl-2-methylpyrimidine-pyrophosphate = 4-amino-2-methyl-5-diphosphooxymethylpyrimidine
Followed by: step 2

Reaction 2: thiamine-phosphate diphosphorylase
Equation: 4-methyl-5-(beta-hydroxyethyl)thiazole phosphate + 4-amino-5-hydroxymethyl-2-methylpyrimidine-pyrophosphate → TMP + PPi
Takes place in: cytosol
Enzyme or catalyst: Tp57577_TGAC_v2_gene2082, thiamine-phosphate diphosphorylase activity (EC 2.5.1.3)
Where:
  4-methyl-5-(beta-hydroxyethyl)thiazole phosphate = 4-methyl-5-(2-phosphonooxyethyl)thiazole
  TMP = thiamine(1+) monophosphate

Reaction 3: 1-deoxy-D-xylulose-5-phosphate synthase
Equation: D-glyceraldehyde-3-phosphate + PYR → 1-deoxy-D-xylulose 5-phosphate + CO2
Takes place in: cytosol
Enzyme or catalyst: 1-deoxy-D-xylulose-5-phosphate synthase, 1-deoxy-D-xylulose-5-phosphate synthase activity (EC 2.2.1.7)
Where:
  D-glyceraldehyde-3-phosphate = glyceraldehyde 3-phosphate
  PYR = pyruvate
  1-deoxy-D-xylulose-5-phosphate synthase = any of Homologues of transketolase (LOC_OS05G33840.1), Tp57577_TGAC_v2_gene28555
  Homologues of transketolase (LOC_OS05G33840.1) = any of LOC123920673, Tp57577_TGAC_v2_gene1504
Leads on, in another pathway, to: 2-C-methyl-D-erythritol-4-phosphate+NADP+->1-deoxy-D-xylulose 5-phosphate+NADPH (in Methylerythritol phosphate pathway)

Members (4): LOC123920673, Tp57577_TGAC_v2_gene1504, Tp57577_TGAC_v2_gene2082, Tp57577_TGAC_v2_gene28555